Pantothenate and CoA biosynthesis - Musicola paradisiaca
KEGG pathway dda00770
Organism: Musicola paradisiaca (Prokaryotes > Bacteria > Enterobacteria > Musicola)
Projected from a reference pathway through KEGG orthologs, so not all of it need apply to this organism.
Class: Metabolism > Metabolism of cofactors and vitamins

## Pantothenate biosynthesis, valine/L-aspartate => pantothenate (module M00119, complete in this genome)
(1) L-Valine <=> 3-Methyl-2-oxobutanoic acid. L-Valine + 2-Oxoglutarate <=> 3-Methyl-2-oxobutanoic acid + L-Glutamate (R01214, EC 2.6.1.42). Catalysed by branched-chain amino acid aminotransferase: Dd703_3774.
(2) 3-Methyl-2-oxobutanoic acid => 2-Dehydropantoate. 5,10-Methylenetetrahydrofolate + 3-Methyl-2-oxobutanoic acid + H2O <=> Tetrahydrofolate + 2-Dehydropantoate (R01226, EC 2.1.2.11). Catalysed by 3-methyl-2-oxobutanoate hydroxymethyltransferase: Dd703_2823.
(3) 2-Dehydropantoate <=> (R)-Pantoate. (R)-Pantoate + NADP+ <=> 2-Dehydropantoate + NADPH + H+ (R02472, EC 1.1.1.169). Catalysed by 2-dehydropantoate 2-reductase: Dd703_0942, Dd703_2889.
(4) New starting compound: L-Aspartate => beta-Alanine. L-Aspartate <=> beta-Alanine + CO2 (R00489, EC 4.1.1.11). Catalysed by aspartate 1-decarboxylase: Dd703_2825.
(5) (R)-Pantoate + beta-Alanine => Pantothenate. ATP + (R)-Pantoate + beta-Alanine <=> AMP + Diphosphate + Pantothenate (R02473, EC 6.3.2.1). Catalysed by pantoate--beta-alanine ligase: Dd703_2824.

## Coenzyme A biosynthesis, pantothenate => CoA (module M00120, complete in this genome)
(1) Pantothenate => D-4'-Phosphopantothenate. ATP + Pantothenate <=> ADP + D-4'-Phosphopantothenate (R03018, EC 2.7.1.33). Catalysed by type I pantothenate kinase: Dd703_3739.
(2) D-4'-Phosphopantothenate => (R)-4'-Phosphopantothenoyl-L-cysteine. CTP + D-4'-Phosphopantothenate + L-Cysteine <=> CMP + Diphosphate + (R)-4'-Phosphopantothenoyl-L-cysteine (R04231, EC 6.3.2.5). Catalysed by phosphopantothenoylcysteine decarboxylase / phosphopantothenate---cysteine ligase: Dd703_0157.
(3) (R)-4'-Phosphopantothenoyl-L-cysteine => Pantetheine 4'-phosphate. (R)-4'-Phosphopantothenoyl-L-cysteine <=> Pantetheine 4'-phosphate + CO2 (R03269, EC 4.1.1.36). Catalysed by phosphopantothenoylcysteine decarboxylase / phosphopantothenate---cysteine ligase: Dd703_0157.
(4) Pantetheine 4'-phosphate <=> Dephospho-CoA. ATP + Pantetheine 4'-phosphate <=> Diphosphate + Dephospho-CoA (R03035, EC 2.7.7.3). Catalysed by pantetheine-phosphate adenylyltransferase: Dd703_0163.
(5) Dephospho-CoA => CoA. ATP + Dephospho-CoA <=> ADP + CoA (R00130, EC 2.7.1.24). Catalysed by dephospho-CoA kinase: Dd703_0662.

## Pyrimidine degradation, uracil => beta-alanine, thymine => 3-aminoisobutanoate (module M00046, complete in this genome)
(1) Uracil <=> 5,6-Dihydrouracil. 5,6-Dihydrouracil + NAD+ <=> Uracil + NADH + H+ (R00977, EC 1.3.1.1). Catalysed by dihydropyrimidine dehydrogenase (NAD+) subunit PreT: Dd703_0044; dihydropyrimidine dehydrogenase (NAD+) subunit PreA: Dd703_0045.
(2) 5,6-Dihydrouracil => 3-Ureidopropionate. 5,6-Dihydrouracil + H2O <=> 3-Ureidopropionate (R02269, EC 3.5.2.2). Catalysed by dihydropyrimidinase: Dd703_0046.
(3) 3-Ureidopropionate => beta-Alanine. 3-Ureidopropionate + H2O <=> beta-Alanine + CO2 + Ammonia (R00905, EC 3.5.1.6). Catalysed by beta-ureidopropionase / N-carbamoyl-L-amino-acid hydrolase: Dd703_0047.
(4) New starting compound: Thymine => (R)-5,6-Dihydrothymine. (R)-5,6-Dihydrothymine + NAD+ <=> Thymine + NADH + H+ (R11026, EC 1.3.1.1). Catalysed by dihydropyrimidine dehydrogenase (NAD+) subunit PreT: Dd703_0044; dihydropyrimidine dehydrogenase (NAD+) subunit PreA: Dd703_0045.
(5) (R)-5,6-Dihydrothymine => (R)-3-Ureidoisobutyrate. (R)-5,6-Dihydrothymine + H2O <=> (R)-3-Ureidoisobutyrate (R03055, EC 3.5.2.2). Catalysed by dihydropyrimidinase: Dd703_0046.
(6) (R)-3-Ureidoisobutyrate => (R)-3-Amino-2-methylpropanoate. (R)-3-Ureidoisobutyrate + H2O <=> (R)-3-Amino-2-methylpropanoate + CO2 + Ammonia (R04666, EC 3.5.1.6). Catalysed by beta-ureidopropionase / N-carbamoyl-L-amino-acid hydrolase: Dd703_0047.

## Further reactions
Pantetheine 4'-phosphate <=> Dephospho-CoA. Dephospho-CoA + H2O <=> Pantetheine 4'-phosphate + AMP (R03036, EC 3.6.1.9). Catalysed by nucleoside triphosphate diphosphatase: Dd703_0850.
CoA + Apo-[acyl-carrier protein] => Acyl-carrier protein + Adenosine 3',5'-bisphosphate. CoA + Apo-[acyl-carrier protein] <=> Adenosine 3',5'-bisphosphate + Acyl-carrier protein (R01625, EC 2.7.8.7, 2.7.8.-). Catalysed by holo-[acyl-carrier protein] synthase: Dd703_2781; 4'-phosphopantetheinyl transferase: Dd703_0099.
Acyl-carrier protein => Pantetheine 4'-phosphate + Apo-[acyl-carrier protein]. Acyl-carrier protein + H2O <=> Pantetheine 4'-phosphate + Apo-[acyl-carrier protein] (R01623, EC 3.1.4.14). Catalysed by acyl carrier protein phosphodiesterase: Dd703_2908.
Pyruvate => (S)-2-Acetolactate. (S)-2-Acetolactate + CO2 <=> 2 Pyruvate (R00226, EC 2.2.1.6). Catalysed by acetolactate synthase I/II/III large subunit: Dd703_0620, Dd703_0634, Dd703_3317, Dd703_3776; acetolactate synthase I/III small subunit: Dd703_0619, Dd703_0635; acetolactate synthase II small subunit: Dd703_3775.
(S)-2-Acetolactate => (R)-2,3-Dihydroxy-3-methylbutanoate. (R)-2,3-Dihydroxy-3-methylbutanoate + NADP+ <=> (S)-2-Acetolactate + NADPH + H+ (R04439, EC 1.1.1.86). Catalysed by ketol-acid reductoisomerase: Dd703_3768.
(R)-2,3-Dihydroxy-3-methylbutanoate => 3-Methyl-2-oxobutanoic acid. (R)-2,3-Dihydroxy-3-methylbutanoate <=> 3-Methyl-2-oxobutanoic acid + H2O (R04441, EC 4.2.1.9). Catalysed by dihydroxy-acid dehydratase: Dd703_3773.
Pantetheine => Pantetheine 4'-phosphate. ATP + Pantetheine <=> ADP + Pantetheine 4'-phosphate (R02971, EC 2.7.1.33). Catalysed by type I pantothenate kinase: Dd703_3739.
N-((R)-Pantothenoyl)-L-cysteine => (R)-4'-Phosphopantothenoyl-L-cysteine. ATP + N-((R)-Pantothenoyl)-L-cysteine <=> ADP + (R)-4'-Phosphopantothenoyl-L-cysteine (R04391, EC 2.7.1.33). Catalysed by type I pantothenate kinase: Dd703_3739.

## Modules complete in this genome
Valine/isoleucine biosynthesis, pyruvate => valine / 2-oxobutanoate => isoleucine (M00019)
Pyrimidine degradation, uracil => beta-alanine, thymine => 3-aminoisobutanoate (M00046)
Pantothenate biosynthesis, valine/L-aspartate => pantothenate (M00119)
Coenzyme A biosynthesis, pantothenate => CoA (M00120)
